Toll and Imd signaling pathway - Thunnus thynnus (Atlantic bluefin tuna)
KEGG pathway tty04624
Organism: Thunnus thynnus (Atlantic bluefin tuna) (Eukaryotes > Animals > Fishes > other Teleostei)
The steps and any description are KEGG's general ones. This genome's genes are matched to them by orthology.
Class: Organismal Systems > Immune system

Interactions and regulation (reference wiring, genes placed by orthology)
- irak4 binds myd88.
- nfkbiab/137169317 [NFKBIA] binds rel.
- 137189389 [FBXW1_11] activates nfkbiab/137169317 [NFKBIA] by ubiquitination.
- duox activates Hydrogen peroxide.
- mapk11 group (mapk11, mapk12b, mapk14b, mapk12a, mapk13, mapk14a, zgc:171775) activates atf2 by phosphorylation.
- ube2d1b group (ube2d1b, ube2d2, ube2d4, 137188640 [UBE2D], 137197196 [UBE2D], 137200418 [UBE2D]) binds ube2v2/137184909 [UBE2V] and birc2.
- ube2v2/137184909 [UBE2V] binds ube2nb/ube2na.
- birc2 binds ube2nb/ube2na.
- map3k7/137199534 [MAP3K7] activates map2k7 by phosphorylation.
- map3k7/137199534 [MAP3K7] binds tab2.
- map2k7 activates mapk10 group (mapk10, mapk8b, mapk9, mapk8a) by phosphorylation.
- ikbkb activates nfkb1 by phosphorylation.
- faf1 inhibits nfkb1.

Genes
- 137174985: peptidoglycan recognition protein [K01446]
- nfkb1 (137188639): nuclear factor NF-kappa-B p105 subunit [K02580]
- 137189389: F-box and WD-40 domain protein 1/11 [K03362]
- tab2 (137168999): TAK1-binding protein 2 [K04404]
- map3k7 (137169903): mitogen-activated protein kinase kinase kinase 7 [K04427; EC 2.7.11.25]
- 137199534: mitogen-activated protein kinase kinase kinase 7 [K04427; EC 2.7.11.25]
- map3k4 (137196897): mitogen-activated protein kinase kinase kinase 4 [K04428; EC 2.7.11.25]
- map2k7 (137175071): mitogen-activated protein kinase kinase 7 [K04431; EC 2.7.12.2]
- mapk10 (137171197): mitogen-activated protein kinase 8/9/10 (c-Jun N-terminal kinase) [K04440; EC 2.7.11.24]
- mapk8b (137172471): mitogen-activated protein kinase 8/9/10 (c-Jun N-terminal kinase) [K04440; EC 2.7.11.24]
- mapk9 (137189300): mitogen-activated protein kinase 8/9/10 (c-Jun N-terminal kinase) [K04440; EC 2.7.11.24]
- mapk8a (137196989): mitogen-activated protein kinase 8/9/10 (c-Jun N-terminal kinase) [K04440; EC 2.7.11.24]
- mapk11 (137175633): p38 MAP kinase [K04441; EC 2.7.11.24]
- mapk12b (137175634): p38 MAP kinase [K04441; EC 2.7.11.24]
- mapk14b (137181794): p38 MAP kinase [K04441; EC 2.7.11.24]
- mapk12a (137182759): p38 MAP kinase [K04441; EC 2.7.11.24]
- zgc:171775 (137184094): p38 MAP kinase [K04441; EC 2.7.11.24]
- mapk13 (137184131): p38 MAP kinase [K04441; EC 2.7.11.24]
- mapk14a (137184416): p38 MAP kinase [K04441; EC 2.7.11.24]
- jun (137188072): transcription factor AP-1 [K04448]
- 137193829: transcription factor AP-1 [K04448]
- atf2 (137192701): cyclic AMP-dependent transcription factor ATF-2 [K04450]
- myd88 (137173595): myeloid differentiation primary response protein MyD88 [K04729]
- irak4 (137183315): interleukin-1 receptor-associated kinase 4 [K04733; EC 2.7.11.1]
- 137169317: NF-kappa-B inhibitor alpha-like [K04734]
- nfkbiab (137199583): (RefSeq) nuclear factor of kappa light polypeptide gene enhancer in B-cells inhibitor, alpha b [K04734]
- ube2d1b (137172480): ubiquitin-conjugating enzyme E2 D [K06689; EC 2.3.2.23]
- 137188640: ubiquitin-conjugating enzyme E2 D [K06689; EC 2.3.2.23]
- ube2d2 (137189030): ubiquitin-conjugating enzyme E2 D [K06689; EC 2.3.2.23]
- ube2d4 (137194356): ubiquitin-conjugating enzyme E2 D [K06689; EC 2.3.2.23]
- 137197196: ubiquitin-conjugating enzyme E2 D [K06689; EC 2.3.2.23]
- 137200418: ubiquitin-conjugating enzyme E2 D [K06689; EC 2.3.2.23]
- ikbkb (137199887): inhibitor of nuclear factor kappa-B kinase subunit beta [K07209; EC 2.7.11.10]
- rel (137196650): c-Rel proto-oncogene protein [K09254]
- ank2b (137174903): ankyrin-2 [K09255]
- ube2nb (137175460): ubiquitin-conjugating enzyme E2 N [K10580; EC 2.3.2.23]
- ube2na (137182860): ubiquitin-conjugating enzyme E2 N [K10580; EC 2.3.2.23]
- 137184909: ubiquitin-conjugating enzyme E2 variant [K10704]
- ube2v2 (137194295): ubiquitin-conjugating enzyme E2 variant [K10704]
- duox (137183190): (RefSeq) dual oxidase 1 isoform X1 [K13411; EC 1.6.3.1, 1.11.1.-]
- birc2 (137195603): baculoviral IAP repeat-containing protein 2/3 [K16060]
- faf1 (137187819): FAS-associated factor 1 [K20703]
